beta-alanine biosynthesis II in Massilicoli timonensis
Subsystem of SRR22360836_bin.4 (ParkinsonLab/Chicken_microbiome), a genome-scale metabolic model of Massilicoli timonensis. It holds 4 reactions and 1 gene.
The model file names no subsystems; reactions are grouped by the subsystem or pathway that their identifiers have in BiGG, VMH, KEGG or MetaCyc, so a group may be only a fragment of its pathway.

reaction | equation | compartment | EC | gene rule | PMID
Butanoyl-CoA:oxygen 2-oxidoreductase | Crotonyl-CoA + FADH2 => H+ + FAD + Butyryl-CoA | cytosol | 1.3.8.1 | k141_42387_794_1642 | -
2-Methylpropanoyl-CoA:oxygen 2,3-oxidoreductase | O2 + 2 Isobutyryl-CoA => 2 H2O + 2 Methacrylyl-CoA | cytosol | 1.3.8.1 | k141_42387_794_1642 | -
(S)-2-methylbutanoyl-CoA:oxygen 2,3-oxidoreductase | O2 + 2 2-Methylbutyryl-CoA => 2 H2O + 2 Tiglyl-CoA | cytosol | 1.3.8.1 | k141_42387_794_1642 | -
Hexanoyl-CoA:(acceptor) 2,3-oxidoreductase | H+ + FAD + Hexanoyl-CoA <=> FADH2 + (2E)-Hexenoyl-CoA | cytosol | 1.3.8.1 | k141_42387_794_1642 | -